# LOC103829551 targets (part 5 of 5)

Organism: Brassica rapa
Source: PlantRegMap

Genes with the motif in their promoter, continued:
LOC103851894, LOC103853107, LOC103853135, LOC103847457, LOC103830033, LOC103834885, LOC103846820, LOC103867992, LOC103836090, LOC103840638, LOC103828202, LOC103842439, LOC103854072, LOC103839050, LOC103849034, LOC103872373, LOC103867943, LOC103842441, LOC103834061, LOC103834381, LOC103870664, LOC103857754, LOC103845339, LOC103853564, LOC103841160,
LOC103870082, LOC103844951, LOC103851718, LOC103869891, LOC103843208, LOC103863160, LOC103859284, LOC103863351, LOC103844205, LOC103845360, LOC103856969, LOC103862840, LOC103846888, LOC103858377, LOC103848915, LOC103846601, LOC103844563, LOC103872798, LOC103850209, LOC103864838, LOC103849515, LOC103871017, LOC103829764, LOC103837647, LOC103863175,
LOC103840459, LOC103836056, LOC103863653, LOC103855310, LOC103831939, LOC103854727, LOC103840596, LOC103841163, LOC103835251, LOC103871463, LOC103837063, LOC103828955, LOC103831309, LOC103852524, LOC103835283, LOC103859990, LOC103849439, LOC103841345, LOC103857194, LOC103834521, LOC103831062, LOC103854777, LOC103867842, LOC103862303, LOC103843289,
LOC103836490, LOC103871634, LOC103874234, LOC103833216, LOC103838280, LOC103833464, LOC103833694, LOC103847197, LOC103854780, LOC103845067, LOC103859338, LOC103846076, LOC103855028, LOC103854797, LOC103875282, LOC103870034, LOC103851517, LOC103836611, LOC103840773, LOC103834520, LOC103836487, LOC103852481, LOC103840595, LOC103853715, LOC103855421,
LOC103874501, LOC103848917, LOC103832373, LOC103839510, LOC103872036, LOC103833566, LOC103832331, LOC103867792, LOC103868188, LOC103830354, LOC103872946, LOC103853764, LOC103839347, LOC103834900, LOC103843137, LOC103834228, LOC103837716, LOC103834866, LOC103845833, LOC103827913, LOC103832615, LOC103831166, LOC103871601, LOC103840340, LOC103835600,
LOC103845021, LOC103845447, LOC103854550, LOC103833964, LOC103832876, LOC103873684, LOC103862473, LOC103840879, LOC103859549, LOC103855208, LOC103852825, LOC103864785, LOC103866893, LOC103863646, LOC103871044, LOC103850729, LOC103868965, LOC103843135, LOC103869354, LOC103838802, LOC103854788, LOC103849351, LOC103830201, LOC103846554, LOC103871684,
LOC103850494, LOC103870712, LOC103874339, LOC103847477, LOC103836609, LOC103870381, LOC103833499, LOC103848547, LOC103873932, LOC103856553, LOC103864842, LOC103858561, LOC103868441, LOC103858102, LOC103831360, LOC103870410, LOC103858460, LOC103865365, LOC103835274, LOC103868318, LOC103866064, LOC103852023, LOC103854395, LOC103851860, LOC103865234,
LOC103857562, LOC103841893, LOC103874205, LOC103832158, LOC103858228, LOC103829895, LOC103868973, LOC103850992, LOC103860945, LOC103854941, LOC103872493, LOC103862703, LOC103865414, LOC103839935, LOC103842828, LOC103855398, LOC103850531, LOC103830424, LOC103862897, LOC103871783, LOC103858306, LOC103854476, LOC103836922, LOC103859783, LOC103827967,
LOC103869322, LOC103833460, LOC103840602, LOC103853271, LOC103858834, LOC103840786, LOC103864013, LOC103845646, LOC103832446, LOC103858202, LOC103846482, LOC103861983, LOC103849404, LOC103852990, LOC103842626, LOC103850899, LOC103851794, LOC103851923, LOC103843554, LOC103855238, LOC103857642, LOC103854265, LOC103866101, LOC103836642, LOC103871930,
LOC103829073, LOC103862720, LOC103852873, LOC103840313, LOC103853920, LOC103833880, LOC103847310, LOC103851576, LOC103872582, LOC103852847, LOC103853891, LOC103848336, LOC103854035, LOC103858122, LOC103862207, LOC103841848, LOC103827590, LOC103874401, LOC103845792, LOC103868624, LOC103862904, LOC103837652, LOC103851419, LOC103874931, LOC103851951,
LOC103848855, LOC103830257, LOC103857105, LOC103852964, LOC103858210, LOC103866098, LOC103834886, LOC103868174, LOC103872320, LOC103866549, LOC103856146, LOC103850105, LOC103840747, LOC103839162, LOC103841397, LOC103827917, LOC103868976, LOC103831424, LOC103839044, LOC103867494, LOC103858314, LOC103861632, LOC103839141, LOC103837254, LOC103872988,
LOC103856384, LOC103842649, LOC103843249, LOC103834263, LOC103854104, LOC103854355, LOC103872814, LOC103869913, LOC103873979, LOC103835942, LOC103845068, LOC103862850, LOC103854569, LOC103852141, LOC103862728, LOC103869201, LOC103837815, LOC103846244, LOC103863938, LOC103842756, LOC103848923, LOC103871517, LOC103845993, LOC103852849, LOC103842354,
LOC103870463, LOC103831041, LOC103856033, LOC103867053, LOC103873124, LOC103845433, LOC103870171, LOC103855926, LOC103833924, LOC103873357, LOC103857273, LOC103861267, LOC103842055, LOC103852910, LOC103873084, LOC103863910, LOC103851750, LOC103871840, LOC103843658, LOC103829928, LOC103868047, LOC103841993, LOC103832533, LOC103835752, LOC103858366,
LOC103873563, LOC103866561, LOC103830031, LOC103839769, LOC103839370, LOC103856100, LOC103829373, LOC103850700, LOC103860963, LOC103830119, LOC103870255, LOC103837239, LOC103831977, LOC103834081, LOC103855332, LOC103849181, LOC103872981, LOC103837128, LOC103871180, LOC103865849, LOC103845824, LOC103866025, LOC103842846, LOC103841021, LOC103871311,
LOC103841475, LOC103831204, LOC103828409, LOC103833921, LOC103840157, LOC103851091, LOC103870909, LOC103830095, LOC103832188, LOC103860094, LOC103828177, LOC103852385, LOC103835524, LOC103860248, LOC103830528, LOC103864746, LOC103869195, LOC103831223, LOC103872384, LOC103855286, LOC103869706, LOC103859485, LOC103872296, LOC103832624, LOC103854626,
LOC103868621, LOC103874960, LOC103827821, LOC103873115, LOC103860614, LOC103853613, LOC103856974, LOC103858415, LOC103832983, LOC103827857, LOC103856762, LOC103845681, LOC103867089, LOC103846139, LOC103846731, LOC103863853, LOC103861311, LOC103859528, LOC103850254, LOC103834591, LOC103863913, LOC103855252, LOC103862354, LOC103828802, LOC103854093,
LOC103866638, LOC103829193, LOC103846937, LOC103833333, LOC103856135, LOC103845973, LOC103875016, LOC103831051, LOC103857569, LOC103839628, LOC103838051, LOC103860429, LOC103857434, LOC103859584, LOC103857025, LOC103829400, LOC103844712, LOC103831210, LOC103845461, LOC103830820, LOC103829374, LOC103862454, LOC103833374, LOC103843703, LOC103853185,
LOC103871079, LOC103851083, LOC103839213, LOC103831751, LOC103844939, LOC103839045, LOC103862775, LOC103837753, LOC103832217, LOC103861832, LOC103835167, LOC103833027, LOC103864122, LOC103866282, LOC103854972, LOC103851977, LOC103866472, LOC103852642, LOC103873111, LOC103835218, LOC103857043, LOC103872431, LOC103845285, LOC103831474, LOC103855627,
LOC103871501, LOC103863821, LOC103854501, LOC103864768, LOC103834498, LOC103843364, LOC103838660, LOC103853130, LOC103850810, LOC103829942, LOC103832262, LOC103869574, LOC103860912, LOC103843014, LOC103865427, LOC103866878, LOC103828713, LOC103853059, LOC103831411, LOC103843486, LOC103849460, LOC103842699, LOC103839348, LOC103842660, LOC103859604,
LOC103862713, LOC103858525, LOC103854240, LOC103839846, LOC103829446, LOC103835193, LOC103872561, LOC103875337, LOC103830324, LOC103842060, LOC103830114, LOC103852028, LOC103843799, LOC103832565, LOC103832241, LOC103853511, LOC103872647, LOC103873578, LOC103858627, LOC103855135, LOC103827609, LOC103837973, LOC103836148, LOC103871627, LOC103832271,
LOC103866981, LOC103834950, LOC103863699, LOC103838896, LOC103827923, LOC103831259, LOC103843093, LOC103837441, LOC103863904, LOC103839098, LOC103844480, LOC103867415, LOC103834289, LOC103845076, LOC103853102, LOC103853647, LOC103868431, LOC103874406, LOC103857340, LOC103850670, LOC103848001, LOC103868636, LOC103835176, LOC103832948, LOC103867814,
LOC103838597, LOC103836591, LOC103830932, LOC103874837, LOC103864800, LOC103848482, LOC103869313, LOC103862062, LOC103847108, LOC103848065, LOC103867711, LOC103868907, LOC103873231, LOC103834129, LOC103863888, LOC103829975, LOC103829287, LOC103849518, LOC103870506, LOC103861888, LOC103834481, LOC103856271, LOC103849927, LOC103843923, LOC103853904,
LOC103839561, LOC103851770, LOC103864558, LOC103874412, LOC103829763, LOC103862712, LOC103834371, LOC103866723, LOC103862902, LOC103859648, LOC103841333, LOC103869897, LOC103858888, LOC103873812, LOC103856200, LOC103875216, LOC103856327, LOC103857186, LOC103859410, LOC103839650, LOC103830316, LOC103857895, LOC103851213, LOC103861186, LOC103848186,
LOC103828891, LOC103854736, LOC103834137, LOC103871845, LOC103853547, LOC103860738, LOC103871332, LOC103857768, LOC103870021, LOC103836365, LOC103834788, LOC103858988, LOC103836204, LOC103851318, LOC103850837, LOC103863551, LOC103863178, LOC103838489, LOC103831063, LOC103840293, LOC103869114, LOC103858432, LOC103832598, LOC103853620, LOC103833011,
LOC103830453, LOC103834508, LOC103859842, LOC103830752, LOC103849767, LOC103853161, LOC103853735, LOC103854655, LOC103840507, LOC103866109, LOC103838242, LOC103861607, LOC103856590, LOC103859683, LOC103863307, LOC103866974, LOC103862743, LOC103843079, LOC103851536, LOC103866696, LOC103851569, LOC103872258, LOC103843256, LOC103829071, LOC103870658,
LOC103870689, LOC103871940, LOC103831110, LOC103872470, LOC103841458, LOC103837329, LOC103865789, LOC103861195, LOC103857501, LOC103860041, LOC103875250, LOC103863371, LOC103854412, LOC103837219, LOC103860786, LOC103844988, LOC103857996, LOC103837080, LOC103873076, LOC103833876, LOC103832740, LOC103846399, TRNAK-CUU, LOC103843451, LOC103853202,
LOC103839733, LOC103847289, LOC103845026, LOC103833869, LOC103840910, LOC103847110, LOC103831117, LOC103841501, LOC103861034, LOC103838860, LOC103856594, LOC103873795, LOC103840903, LOC103828706, LOC103871897, LOC103834290, LOC103852604, LOC103857673, LOC103856201, LOC103858329, LOC103874083, LOC103847676, LOC103834066, LOC103845131, LOC103844971,
LOC103860651, LOC103866124, LOC103836354, LOC103872532, LOC103860320, LOC103853210, LOC103847025, LOC103864336, LOC103869305, LOC103831850, LOC103870754, LOC103839759, LOC103831303, LOC103856943, LOC103860968, LOC103837469, LOC103845815, LOC103838737, LOC103836086, LOC103847137, LOC103862135, LOC103835489, LOC103844018, LOC103847071, LOC103875417,
LOC103860326, LOC103834501, LOC103843972, LOC103842935, LOC103873281, LOC103829031, LOC103875428, LOC103850245, LOC103828091, LOC103847134, LOC103867902, LOC103859988, LOC103875271, LOC103836276, LOC103854919, LOC103853907, LOC103850603, LOC103871692, LOC103860770, LOC103843255, LOC103851542, LOC103846283, LOC103841229, LOC103857551, LOC103831911,
LOC103873303, LOC103855689, LOC103867270, LOC103862086, LOC103831920, LOC103827656, LOC103832577, LOC103837173, LOC103874827, LOC103871346, LOC103846783, LOC103867238, LOC103874346, LOC103827937, LOC103865064, LOC103870209, LOC103866151, LOC103843120, LOC103856692, LOC103834610, LOC103839745, LOC103861002, LOC103869781, LOC103841741, TRNAS-UGA,
LOC103838428, LOC103868321, LOC103857207, LOC103859959, LOC103843401, LOC103829813, LOC103852859, LOC103859253, LOC103859999, LOC103874536, LOC103843745, LOC103835242, LOC103839369, LOC103851593, LOC103847264, LOC103860350, LOC103859299, LOC103834084, LOC103858051, LOC103866746, LOC103836436, LOC103864371, LOC103867353, LOC103841583, LOC103872170,
LOC103828794, LOC103841614, LOC103828552, LOC103844845, LOC103847647, LOC103873520, LOC103870840, LOC103850638, LOC103834138, LOC103863645, LOC103828735, LOC103834203, LOC103867145, LOC103862999, LOC103828414, LOC103863125, LOC103837487, LOC103856395, LOC103859956, LOC103865894, LOC103852791, LOC103866659, LOC103838084, LOC103867994, LOC103865737,
LOC103839646, LOC103837026, LOC103836889, LOC103871246, LOC103839519, LOC103860793, LOC103834802, LOC103863769, LOC103867358, LOC103844978, TRNAF-GAA, LOC103854768, LOC103854589, LOC103856919, LOC103830382, LOC103831651, LOC103837240, LOC103871693, LOC103851916, LOC103850043, LOC103872613, LOC103834212, TRNAR-UCU, LOC103869892, LOC103867655,
LOC103865848, LOC103829228, LOC103873820, LOC103860686, LOC103832826, LOC103841014, LOC103872371, LOC103857509, LOC103833133, LOC103851943, LOC103863238, LOC103847894, LOC103837387, LOC103844105, LOC103859017, LOC103847336, LOC103828147, LOC103874842, LOC103857125, LOC103867976, LOC103854779, LOC103857803, LOC103836249, LOC103870428, LOC103830914,
LOC103842291, LOC103873033, LOC103845005, LOC103833974, LOC103854977, LOC103839065, LOC103834110, LOC103844632, LOC103873636, LOC103850646, LOC103869083, LOC103843514, LOC103848758, LOC103849263, LOC103855744, LOC103843758, LOC103834898, LOC103847491, LOC103874196, LOC103831862, LOC103843407, LOC103869064, LOC103842361, LOC103831257, LOC103859964,
LOC103850465, LOC103838877, LOC103846504, LOC103839889, LOC103848695, LOC103838835, LOC103834839, LOC103867753, LOC103833703, LOC103850238, LOC103841755, LOC103831466, LOC103828728, LOC103868007, LOC103846378, LOC103866335, LOC103833304, LOC103869472, LOC103841027, LOC103831674, LOC103831595, LOC103867143, LOC103852790, LOC103835404, MIR171C,
LOC103866327, LOC103863748, LOC103844245, LOC103835713, LOC103846359, LOC103867194, LOC103848315, LOC103856421, LOC103833071, LOC103828215, LOC103862099, LOC103829757, LOC103827681, LOC103865564, LOC103852612, LOC103832258, LOC103866007, LOC103852024, LOC103843081, LOC103839420, LOC103870206, LOC103828360, LOC103833501, LOC103831930, LOC103856379,
LOC103870189, LOC103828240, LOC103844936, LOC103871843, LOC103858662, LOC103874784, LOC103865417, LOC103862851, LOC103837119, LOC103855569, LOC103872352, LOC103858439, LOC103865948, LOC103831543, LOC103871099, LOC103852296, LOC103837526, LOC103844744, LOC103853520, LOC103830465, LOC103847438, LOC103833929, LOC103874907, LOC103867802, LOC103839753,
LOC103860466, LOC103830122, LOC103834553, LOC103840271, LOC103868112, LOC103852653, LOC103844271, LOC103858036, LOC103841650, LOC103839702, LOC103846542, LOC103838415, LOC103841977, LOC103860755, LOC103872023, LOC103861533, LOC103850436, LOC103831514, LOC103866533, LOC103844621, LOC103846348, LOC103841410, LOC103852740, LOC103835036, LOC103851926,
LOC103854861, LOC103835349, LOC103830169, LOC103831050, LOC103833780, LOC103858172, LOC103835814, LOC103841003, LOC103873018, LOC103851414, LOC103854052, LOC103829106, LOC103847132, LOC103845235, LOC103847373, LOC103835321, LOC103859901, LOC103873966, LOC103845886, LOC103861067, LOC103854051, LOC103855164, LOC103867962, LOC103860540, LOC103842880,
LOC103830452, LOC103828087, LOC103868560, LOC103862802, LOC103862023, LOC103862421, LOC103844102, LOC103866610, LOC103827527, LOC103852165, LOC103835959, LOC103829205, LOC103834118, LOC103871999, LOC103830378, LOC103843849, LOC103873732, LOC103867674, LOC103837079, LOC103858958, LOC103852295, LOC103828629, LOC103849528, LOC103872835, LOC103869765,
LOC103846861, LOC103874050, LOC103859306, LOC103857621, LOC103848941, LOC103845121, LOC103831085, LOC103873957, LOC103861465, LOC103829306, LOC103841436, LOC103828755, LOC103862275, LOC103844913, LOC103868680, LOC103859174, LOC103861083, LOC103856643, LOC103844312, LOC103841260, LOC103834173, LOC103841393, LOC103871838, LOC103873268, LOC103839681,
LOC103849085, LOC103873382, LOC103873582, LOC103873210, LOC103866014, LOC103862554, LOC103848698, LOC103867372, LOC103849860, LOC103828751, LOC103841068, LOC103847041, LOC103829003, LOC103864588, LOC103850027, LOC103829823, TRNAQ-UUG, LOC103834965, LOC103861072, LOC103853707, LOC103845035, LOC103842998, LOC103838153, LOC103843902, LOC103861609,
LOC103839154, LOC103853778, LOC103875005, LOC103865463, LOC103842643, LOC103846827, LOC103846539, LOC103873223, LOC103835412, LOC103829882, LOC103843798, LOC103865982, LOC103829824, LOC103863222, LOC103841353, LOC103866928, LOC103854404, LOC103831938, LOC103874365, LOC103831100, LOC103849057, LOC103839975, LOC103871875, LOC103862022, LOC103861859,
LOC103862674, LOC103845089, LOC103846213, LOC103862122, LOC103853439, LOC103843813, LOC103869866, LOC103836154, LOC103862777, LOC103862190, LOC103831840, LOC103843914, LOC103840186, LOC103869839, LOC103872256, LOC103865810, LOC103851797, LOC103853323, LOC103833655, LOC103854286, LOC103852891, LOC103870237, LOC103874989, LOC103843968, LOC103870081,
LOC103854746, LOC103842373, LOC103866828, LOC103861244, LOC103870329, LOC103857362, LOC103845495, LOC103832952, LOC103863567, LOC103866398, LOC103858155, LOC103843533, LOC103829822, LOC103866369, LOC103874495, LOC103863408, LOC103856260, LOC103844710, LOC103862436, LOC103862399, LOC103869874, LOC103848961, LOC103845719, LOC103868205, LOC103845201,
LOC103840267, LOC103842598, LOC103866568, LOC103829051, LOC103873489, LOC103865753, LOC103827813, LOC103861599, LOC103835018, LOC103856480, LOC103856605, LOC103828189, LOC103829207, LOC103867608, LOC103842272, LOC103858855, LOC103828715, LOC103832990, LOC103831750, LOC103869739, LOC103829068, LOC103836739, LOC103871954, LOC103869680, LOC103850855,
LOC103855597, LOC103859510, LOC103868433, LOC103852554, LOC103830846, LOC103861392, LOC103863822, LOC103839766, LOC103858293, LOC103858914, LOC103854481, LOC103835137, LOC103830068, TRNAL-UAA, LOC103841547, LOC103833941, LOC103836496, LOC103860529, LOC103874651, LOC103873186, LOC103828433, LOC103841715, LOC103858816, LOC103853543, LOC103864335,
LOC103862241, LOC103857645, LOC103865032, LOC103870968, LOC103864312, LOC103845791, LOC103858379, LOC103834646, LOC103844892, LOC103873517, LOC103838400, LOC103849720, LOC103854970, LOC103843860, LOC103851336, LOC103850195, LOC103872530, LOC103843685, LOC103835486, LOC103836376, LOC103875334, LOC103837697, LOC103859673, LOC103864195, LOC103869033,
LOC103829728, LOC103871214, LOC103828915, LOC103845600, LOC103833521, LOC103863373, LOC103839512, LOC103856846, LOC103838341, LOC103832179, LOC103831080, LOC103859488, LOC103853183, LOC103873947, TRNAG-UCC, LOC103866886, LOC103839756, LOC103849618, LOC103845009, LOC103857230, LOC103849042, LOC103833933, LOC103855401, LOC103843523, LOC103864091,
LOC103832922, LOC103856933, LOC103842681, LOC103863728, LOC103873768, LOC103874771, LOC103851832, LOC103832050, LOC103831084, LOC103873579, LOC103831781, LOC103871608, LOC103854507, LOC103848150, LOC103846480, LOC103874453, LOC103868293, LOC103864049, LOC103835406, LOC103869510, LOC103838062, LOC103852053, LOC103865570, LOC103847544, LOC103865229,
LOC103858785, LOC103850281, LOC103845902, LOC103847380, LOC103831782, LOC103842576, LOC103867214, LOC103842595, LOC103833617, LOC103869439, LOC103871737, LOC103868095, LOC103874158, LOC103856443, LOC103829696, LOC103840136, LOC103853399, LOC103867882, LOC103867812, LOC103855668, LOC103848236, LOC103848089, LOC103874941, LOC103852110, LOC103861619,
LOC103849653, TRNAN-GUU, LOC103841544, LOC103836199, LOC103866434, LOC103836855, LOC103854665, LOC103856845, LOC103841599, LOC103842168, LOC103863882, LOC103855410, LOC103857740, LOC103867760, LOC103836257, LOC103863497, LOC103863719, LOC103849154, LOC103873548, LOC103856953, LOC103866233, LOC103870305, LOC103871699, LOC103859679, LOC103841144,
LOC103854945, LOC103835205, LOC103872287, LOC103856703, LOC103856054, LOC103871101, LOC103847112, LOC103839522, LOC103829342, LOC103831606, LOC103832712, LOC103858699, LOC103841130, LOC103866188, LOC103854796, LOC103832343, LOC103843484, LOC103862199, LOC103839678, LOC103841629, LOC103873594, LOC103848564, LOC103874973, LOC103852122, LOC103852811,
LOC103841973, LOC103869447, LOC103830016, LOC103844950, LOC103871094, LOC103863546, LOC103841087, LOC103857804, LOC103855098, LOC103846146, LOC103864632, LOC103860369, LOC103839914, LOC103867550, LOC103875332, LOC103828566, MIR5726, LOC103831976, LOC103858877, LOC103863357, LOC103829930, LOC103830721, LOC103856007, LOC103853060, LOC103844791,
LOC103866470, LOC103844863, LOC103832013, LOC103874689, LOC103866290, LOC103829884, LOC103871194, LOC103862887, LOC103850669, LOC103849991, LOC103831842, LOC103849793, LOC103847637, LOC103844078, LOC103831112, LOC103862090, LOC103872221, LOC103843224, LOC103854090, LOC103832573, LOC103851486, LOC103858316, LOC103832651, LOC103851642, LOC103850218,
LOC103870547, LOC103843687, LOC103857341, LOC103829308, LOC103861212, TRNAT-CGU, LOC103841955, LOC103838823, LOC103869485, LOC103862844, LOC103843471, LOC103850519, LOC103870245, LOC103829104, LOC103858158, LOC103871951, LOC103835937, LOC103836652, LOC103840051, LOC103845153, LOC103866050, LOC103851675, LOC103873837, LOC103867636, LOC103870994,
LOC103858946, LOC103845287, LOC103835920, LOC103841405, LOC103842171, LOC103862323, LOC103835198, LOC103852143, LOC103840694, LOC103829690, LOC103828810, LOC103829355, LOC103842985, LOC103869766, LOC103871966, LOC103873706, LOC103856000, LOC103836955, LOC103849192, LOC103858845, LOC103839564, LOC103858908, LOC103857303, LOC103873529, LOC103864615,
LOC103853343, LOC103860315, LOC103856495, LOC103871348, LOC103834511, LOC103862670, LOC103875143, LOC103857280, LOC103837613, LOC103851851, LOC103869687, LOC103828148, LOC103836386, LOC103858945, LOC103857573, LOC103853548, LOC103869335, LOC103861611, LOC103831791, LOC103830011, LOC103873571, LOC103835115, LOC103847188, LOC103870969, LOC103861464,
LOC103862535, LOC103861390, LOC103829834, LOC103861686, LOC103870846, LOC103830858, LOC103829988, LOC103872722, LOC103845321, LOC103859463, LOC103855023, LOC103842245, LOC103838731, LOC103874984, LOC103850832, LOC103861591, LOC103858567, LOC103838761, LOC103858266, LOC103834803, LOC103835952, LOC103873564, LOC103847487, LOC103860660, LOC103866296,
LOC103844091, LOC103842175, LOC103854758, LOC103854212, LOC103833309, LOC103871104, LOC103844310, LOC103831776, LOC103834300, LOC103855982, LOC103869881, LOC103836884, LOC103865270, LOC103870267, LOC103834957, LOC103866544, TRNAS-CGA, LOC103839445, LOC103864459, LOC103870788, LOC103829061, LOC103862931, LOC103832885, LOC103867781, LOC103854287,
LOC103835904, LOC103875244, LOC103869740, LOC103859342, LOC103846935, LOC103852068, LOC103869660, LOC103830472, LOC103831437, LOC103852077, LOC103837262, LOC103873621, LOC103845827, LOC103862137, LOC103848970, LOC103853870, LOC103870013, LOC103837701, LOC103827727, LOC103846474, LOC103869788, LOC103841344, LOC103845847, LOC103830636, LOC103865156,
LOC103836107, LOC103827623, LOC103855019, LOC103862774, LOC103850790, LOC103845008, LOC103828173, LOC103865504, LOC103871060, LOC103841590, LOC103828509, LOC103844325, LOC103841521, LOC103865675, LOC103867833, LOC103862251, LOC103846631, LOC103832964, LOC103837141, LOC103829584, LOC103853257, LOC103839723, LOC103872201, LOC103869086, LOC103839278,
LOC103852209, LOC103865822, LOC103856510, LOC103872013, LOC103828012, LOC103845176, LOC103839047, LOC103852606, LOC103836375, LOC103855947, LOC103838954, LOC103857759, LOC103870273, LOC103859616, LOC103838960, LOC103855860, LOC103869584, LOC103867347, LOC103839755, LOC103855249, LOC103846328, LOC103870315, LOC103874583, LOC103849734, LOC103849112,
LOC103851343, LOC103869954, LOC103857046, LOC103836198, LOC103862553, LOC103831943, LOC103862349, LOC103859037, LOC103842462, LOC103874493, LOC103870822, LOC103839858, LOC103852769, LOC103869707, LOC103860390, LOC103869157, LOC103846176, LOC103866238, LOC103830680, LOC103834100, LOC103836003, LOC103838699, LOC103831090, LOC103842250, LOC103833297,
LOC103853530, LOC103835348, LOC103854418, LOC103866160, LOC103837799, LOC103849510, LOC103832780, LOC103841420, LOC103831074, LOC103857111, LOC103860739, LOC103862988, LOC103873723, LOC103868189, LOC103841763, LOC103839153, LOC103829646, LOC103873336, LOC103864478, LOC103866217, LOC103835983, LOC103855745, LOC103874822, LOC103847222, LOC103833025,
LOC103833416, LOC103851680, LOC103835416, LOC103862389, LOC103862438, LOC103854277, LOC103861737, LOC103834516, LOC103853623, LOC103873034, LOC103832055, LOC103839042, LOC103840263, LOC103858452, LOC103855333, LOC103845012, LOC103836906, LOC103842827, LOC103827535, LOC103872914, LOC103858558, LOC103836633, LOC103829698, LOC103858019, LOC103838556,
LOC103864977, LOC103871545, LOC103844820, LOC103840379, LOC103844654, LOC103867906, LOC103843654, LOC103871704, LOC103854297, LOC103863450, LOC103857741, LOC103869155, LOC103875460, LOC103871784, LOC103864213, LOC103864736, LOC103861785, LOC103870584, LOC103849066, LOC103835249, LOC103864314, LOC103842090, LOC103873596, LOC103828421, LOC103867893,
LOC103872993, LOC103829128, LOC103870505, LOC103865117, LOC103854038, LOC103871002, LOC103849162, LOC103855990, LOC103863366, LOC103868239, LOC103867530, LOC103829991, LOC103858565, LOC103858121, LOC103835738, LOC103846723, LOC103828436, LOC103864445, LOC103828218, LOC103856448, LOC103853103, LOC103859763, LOC103867981, LOC103831217, LOC103872499,
LOC103828785, LOC103852050, LOC103855883, LOC103856719, LOC103840260, LOC103836222, LOC103830045, LOC103871968, LOC103834605, LOC103873190, LOC103835750, LOC103865626, LOC103842499, LOC103847443, LOC103857310, LOC103856163, LOC103869025, LOC103844806, LOC103829451, LOC103855536, LOC103865202, LOC103869624, LOC103844337, LOC103837067, LOC103851819,
LOC103853811, LOC103861982, LOC103838750, LOC103859257, LOC103868015, LOC103830526, LOC103870899, LOC103844459, LOC103861760, LOC103874940, LOC103842041, LOC103847308, LOC103861417, LOC103835278, LOC103836504, LOC103861824, LOC103828405
